Methane metabolism - Acidihalobacter aeolianus
KEGG pathway aaeo00680
Organism: Acidihalobacter aeolianus (Prokaryotes > Bacteria > other Gammaproteobacteria > Acidihalobacter)
The steps and any description are KEGG's general ones. This genome's genes are matched to them by orthology.
Class: Metabolism > Energy metabolism

## Formaldehyde assimilation, serine pathway (module M00346, partly present)
1. Glycine => L-Serine. 5,10-Methylenetetrahydrofolate + Glycine + H2O <=> Tetrahydrofolate + L-Serine (R00945, EC 2.1.2.1). Catalysed by glycine hydroxymethyltransferase: glyA (BJI67_04745).
2. L-Serine => Hydroxypyruvate. L-Serine + Glyoxylate <=> Hydroxypyruvate + Glycine (R00588, EC 2.6.1.45). Catalysed by alanine-glyoxylate transaminase / serine-glyoxylate transaminase / serine-pyruvate transaminase: BJI67_06415.
3. Hydroxypyruvate => D-Glycerate. D-Glycerate + NAD+ <=> Hydroxypyruvate + NADH + H+ (R01388, EC 1.1.1.29). Catalysed by glycerate dehydrogenase: BJI67_07615.
4. D-Glycerate => 2-Phospho-D-glycerate. D-Glycerate + ATP <=> 2-Phospho-D-glycerate + ADP (R08572, EC 2.7.1.165). Catalysed by glycerate 2-kinase: BJI67_10080.
5. 2-Phospho-D-glycerate <=> Phosphoenolpyruvate. 2-Phospho-D-glycerate <=> Phosphoenolpyruvate + H2O (R00658, EC 4.2.1.11). Catalysed by enolase 1/2/3: BJI67_06815, BJI67_07280.
6. Phosphoenolpyruvate => Oxaloacetate. Orthophosphate + Oxaloacetate <=> H2O + Phosphoenolpyruvate + CO2 (R00345, EC 4.1.1.31). Catalysed by phosphoenolpyruvate carboxylase: BJI67_05035.
7. Oxaloacetate => (S)-Malate. (S)-Malate + NAD+ <=> Oxaloacetate + NADH + H+ (R00342, EC 1.1.1.37). Catalysed by malate dehydrogenase: BJI67_08925.
8. (S)-Malate => L-Malyl-CoA. Reaction R01256. No gene is listed for this step.
9. L-Malyl-CoA => Glyoxylate. Reaction R00473. No gene is listed for this step.
10. Glyoxylate => Glycine. Reaction R00588 (BJI67_06415), as in step 2 of module M00346.

## Formaldehyde assimilation, xylulose monophosphate pathway (module M00344, partly present)
1. Formaldehyde => Glycerone. Reaction R01440. No gene is listed for this step.
2. Glycerone => Glycerone phosphate. Reaction R01011. No gene is listed for this step.
3. Glycerone phosphate <=> D-Fructose 1,6-bisphosphate. D-Fructose 1,6-bisphosphate <=> Glycerone phosphate + D-Glyceraldehyde 3-phosphate (R01068, EC 4.1.2.13). Catalysed by fructose-bisphosphate aldolase, class II: BJI67_14345; fructose-bisphosphate aldolase / 6-deoxy-5-ketofructose 1-phosphate synthase: BJI67_06825.
4. D-Fructose 1,6-bisphosphate => D-Fructose 6-phosphate. D-Fructose 1,6-bisphosphate + H2O <=> D-Fructose 6-phosphate + Orthophosphate (R00762, EC 3.1.3.11). Catalysed by fructose-1,6-bisphosphatase I: BJI67_00750.

## Further reactions
  Coenzyme M 7-mercaptoheptanoylthreonine-phosphate heterodisulfide => Coenzyme B + Coenzyme M. Coenzyme B + Coenzyme M + 2 Oxidized ferredoxin <=> Coenzyme M 7-mercaptoheptanoylthreonine-phosphate heterodisulfide + 2 Reduced ferredoxin + 2 H+ (R11931, EC 1.8.7.3). Catalysed by heterodisulfide reductase subunit A2: BJI67_04070; heterodisulfide reductase subunit B2: BJI67_04065, BJI67_04085; heterodisulfide reductase subunit C2: BJI67_04060, BJI67_04080.
  Coenzyme M 7-mercaptoheptanoylthreonine-phosphate heterodisulfide => Coenzyme B + Coenzyme M. Coenzyme B + Coenzyme M + 2 Coenzyme F420 + 2 Reduced ferredoxin + 2 H+ <=> Coenzyme M 7-mercaptoheptanoylthreonine-phosphate heterodisulfide + 2 Reduced coenzyme F420 + 2 Oxidized ferredoxin (R11928, EC 1.8.98.4). Catalysed by heterodisulfide reductase subunit A2: BJI67_04070; heterodisulfide reductase subunit B2: BJI67_04065, BJI67_04085; heterodisulfide reductase subunit C2: BJI67_04060, BJI67_04080.
  Coenzyme M 7-mercaptoheptanoylthreonine-phosphate heterodisulfide => Coenzyme B + Coenzyme M. Coenzyme B + Coenzyme M + 2 Reduced ferredoxin + 2 H+ <=> Coenzyme M 7-mercaptoheptanoylthreonine-phosphate heterodisulfide + 2 Oxidized ferredoxin + 2 Hydrogen (R11943, EC 1.8.98.5). Catalysed by heterodisulfide reductase subunit A2: BJI67_04070; heterodisulfide reductase subunit B2: BJI67_04065, BJI67_04085; heterodisulfide reductase subunit C2: BJI67_04060, BJI67_04080.
  Coenzyme M 7-mercaptoheptanoylthreonine-phosphate heterodisulfide => Coenzyme B + Coenzyme M. Coenzyme B + Coenzyme M + 2 Reduced ferredoxin + 2 CO2 + 2 H+ <=> Coenzyme M 7-mercaptoheptanoylthreonine-phosphate heterodisulfide + 2 Oxidized ferredoxin + 2 Formate (R11944, EC 1.8.98.6). Catalysed by heterodisulfide reductase subunit A2: BJI67_04070; heterodisulfide reductase subunit B2: BJI67_04065, BJI67_04085; heterodisulfide reductase subunit C2: BJI67_04060, BJI67_04080.
  Acetate <=> Acetyl phosphate. ATP + Acetate <=> ADP + Acetyl phosphate (R00315, EC 2.7.2.1). Catalysed by acetate kinase: BJI67_06840.
  Acetyl phosphate <=> Acetyl-CoA. Acetyl-CoA + Orthophosphate <=> CoA + Acetyl phosphate (R00230, EC 2.3.1.8). Catalysed by phosphate acetyltransferase: BJI67_06835.
  Acetate <=> Acetyl-CoA. ATP + Acetate + CoA <=> AMP + Diphosphate + Acetyl-CoA (R00235, EC 6.2.1.1). Catalysed by acetyl-CoA synthetase: BJI67_08805.
  (2R)-3-Sulfolactate => 3-Sulfopyruvate. (2R)-3-Sulfolactate + NAD+ <=> 3-Sulfopyruvate + NADH + H+ (R07136, EC 1.1.1.37). Catalysed by malate dehydrogenase: BJI67_08925.
  D-Fructose 6-phosphate => D-Fructose 1,6-bisphosphate. ATP + D-Fructose 6-phosphate <=> ADP + D-Fructose 1,6-bisphosphate (R00756, EC 2.7.1.11). Catalysed by ATP-dependent phosphofructokinase / diphosphate-dependent phosphofructokinase: BJI67_00755.
  3-Phosphonooxypyruvate => O-Phospho-L-serine. O-Phospho-L-serine + 2-Oxoglutarate <=> 3-Phosphonooxypyruvate + L-Glutamate (R04173, EC 2.6.1.52). Catalysed by phosphoserine aminotransferase: BJI67_09140.
  L-Serine => 5,10-Methylenetetrahydromethanopterin. L-Serine + 5,6,7,8-Tetrahydromethanopterin <=> 5,10-Methylenetetrahydromethanopterin + Glycine + H2O (R09099, EC 2.1.2.1). Catalysed by glycine hydroxymethyltransferase: glyA.
  2-Phospho-D-glycerate <=> 3-Phospho-D-glycerate (R01518, EC 5.4.2.12). Catalysed by 2,3-bisphosphoglycerate-independent phosphoglycerate mutase: BJI67_14885.
  Formate => CO2. Formate + NAD+ <=> H+ + CO2 + NADH (R00519, EC 1.17.1.9). Catalysed by formate dehydrogenase major subunit: BJI67_14870.
  Pyruvate => Phosphoenolpyruvate. ATP + Pyruvate + H2O <=> AMP + Phosphoenolpyruvate + Orthophosphate (R00199, EC 2.7.9.2). Catalysed by pyruvate, water dikinase: BJI67_00500, BJI67_06795.
  S-(Hydroxymethyl)glutathione => S-Formylglutathione. S-(Hydroxymethyl)glutathione + NAD+ <=> S-Formylglutathione + NADH + H+ (R06983, EC 1.1.1.284). Catalysed by S-(hydroxymethyl)glutathione dehydrogenase / alcohol dehydrogenase: BJI67_03505.
  S-Formylglutathione => Formate. S-Formylglutathione + H2O <=> Formate + Glutathione (R00527, EC 3.1.2.12). Catalysed by S-formylglutathione hydrolase: BJI67_03500.
